3-deoxy-D-manno-octulosonate biosynthesis in Marinobacter adhaerens

Class: Carbohydrate biosynthesis. Proteins placed by automatic annotation (unreviewed entries).

Sub-pathway: 3-deoxy-D-manno-octulosonate from D-ribulose 5-phosphate
Step 2 of 3: 3-deoxy-8-phosphooctulonate synthase (EC 2.5.1.55). Genes: kdsA (HLV39_05145, A0A851HY45)
  D-arabinose 5-phosphate + phosphoenolpyruvate + H2O = 3-deoxy-alpha-D-manno-2-octulosonate-8-phosphate + phosphate [RHEA:14053]
